Organism: Legionella geestiana. Proteins placed by automatic annotation (unreviewed entries).

Sub-pathway: L-glutamate from L-proline
Step 2 of 2: L-glutamate gamma-semialdehyde dehydrogenase (EC 1.2.1.88); proline dehydrogenase (EC 1.5.5.2). Genes: Lgee_1123 (A0A0W0TWQ3)
  L-glutamate 5-semialdehyde + NAD(+) + H2O = L-glutamate + NADH + 2 H(+) [RHEA:30235]
  L-proline + a quinone = (S)-1-pyrroline-5-carboxylate + a quinol + H(+) [RHEA:23784]

Pathway: L-proline degradation into L-glutamate (amino-acid degradation) in Legionella geestiana.
